Osmoregulated periplasmic glucan (OPG) biosynthesis in Leptospira hartskeerlii

Class: Glycan metabolism. Proteins placed by automatic annotation (unreviewed entries).

Other members. Genes: CH357_16655 (A0A2M9X9C4)
